Heme O biosynthesis in Nitrosopumilus zosterae

Class: Porphyrin-containing compound metabolism. Proteins placed by automatic annotation (unreviewed entries).

Sub-pathway: heme O from protoheme
Step 1 of 1: heme o synthase (EC 2.5.1.141). Genes: ctaB (NZNM25_08440, A0A2S2KQX4), ctaB (NZNM25_15840, A0A2S2KT23)
  heme b + (2E,6E)-farnesyl diphosphate + H2O = Fe(II)-heme o + diphosphate [RHEA:28070]
